MapMan bin: Cell cycle organisation > mitosis and meiosis > sister chromatid separation > spindle assembly checkpoint machinery
Species: Petunia axillaris
Database: MapMan bin assignment (PLAZA 5.0)
Identifier: 13.3.4.5
Parent bin: Cell cycle organisation > mitosis and meiosis > sister chromatid separation
Child terms with annotated genes: Cell cycle organisation > mitosis and meiosis > sister chromatid separation > spindle assembly checkpoint machinery > mitotic checkpoint kinase (BUB1) (1); Cell cycle organisation > mitosis and meiosis > sister chromatid separation > spindle assembly checkpoint machinery > checkpoint protein (BUB3) (1); Cell cycle organisation > mitosis and meiosis > sister chromatid separation > spindle assembly checkpoint machinery > checkpoint protein (MAD1) (1); Cell cycle organisation > mitosis and meiosis > sister chromatid separation > spindle assembly checkpoint machinery > checkpoint protein (MAD2) (1); Cell cycle organisation > mitosis and meiosis > sister chromatid separation > spindle assembly checkpoint machinery > checkpoint protein (MAD3/BUBR1) (5); Cell cycle organisation > mitosis and meiosis > sister chromatid separation > spindle assembly checkpoint machinery > mitotic checkpoint kinase (MPS1) (1); Cell cycle organisation > mitosis and meiosis > sister chromatid separation > spindle assembly checkpoint machinery > checkpoint protein (TANMEI) (1); Cell cycle organisation > mitosis and meiosis > sister chromatid separation > spindle assembly checkpoint machinery > checkpoint protein (RAD17) (1)

Cell cycle organisation > mitosis and meiosis > sister chromatid separation > spindle assembly checkpoint machinery > mitotic checkpoint kinase (BUB1) (1):
Peaxi162Scf00981g00430

Cell cycle organisation > mitosis and meiosis > sister chromatid separation > spindle assembly checkpoint machinery > checkpoint protein (BUB3) (1):
Peaxi162Scf00016g02810

Cell cycle organisation > mitosis and meiosis > sister chromatid separation > spindle assembly checkpoint machinery > checkpoint protein (MAD1) (1):
Peaxi162Scf00011g01924

Cell cycle organisation > mitosis and meiosis > sister chromatid separation > spindle assembly checkpoint machinery > checkpoint protein (MAD2) (1):
Peaxi162Scf00128g00833

Cell cycle organisation > mitosis and meiosis > sister chromatid separation > spindle assembly checkpoint machinery > checkpoint protein (MAD3/BUBR1) (5):
Peaxi162Scf00029g00152 Peaxi162Scf00133g00171 Peaxi162Scf00284g00626 Peaxi162Scf00329g00054 Peaxi162Scf00385g00719

Cell cycle organisation > mitosis and meiosis > sister chromatid separation > spindle assembly checkpoint machinery > mitotic checkpoint kinase (MPS1) (1):
Peaxi162Scf00339g00047

Cell cycle organisation > mitosis and meiosis > sister chromatid separation > spindle assembly checkpoint machinery > checkpoint protein (TANMEI) (1):
Peaxi162Scf00085g00528

Cell cycle organisation > mitosis and meiosis > sister chromatid separation > spindle assembly checkpoint machinery > checkpoint protein (RAD17) (1):
Peaxi162Scf00051g00911
